Organism: Campylobacter mucosalis CCUG 21559. Proteins placed by automatic annotation (unreviewed entries).

Sub-pathway: ADP-L-glycero-beta-D-manno-heptose from D-glycero-beta-D-manno-heptose 7-phosphate
Step 3 of 4: D-glycero-beta-D-manno-heptose 1-phosphate adenylyltransferase (EC 2.7.7.70); D-glycero-beta-D-manno-heptose-7-phosphate kinase (EC 2.7.1.167). Genes: waaE (CMUC_1104, A0A6G5QGS3)
  D-glycero-beta-D-manno-heptose 1-phosphate + ATP + H(+) = ADP-D-glycero-beta-D-manno-heptose + diphosphate [RHEA:27465]
  D-glycero-beta-D-manno-heptose 7-phosphate + ATP = D-glycero-beta-D-manno-heptose 1,7-bisphosphate + ADP + H(+) [RHEA:27473]

Pathway: ADP-L-glycero-beta-D-manno-heptose biosynthesis (nucleotide-sugar biosynthesis) in Campylobacter mucosalis CCUG 21559.
